A KEGG organism pathway
Organism: Escherichia fergusonii (Prokaryotes > Bacteria > Enterobacteria > Escherichia)
Genes are placed on KEGG's reference pathway by orthology. The organism may not use every step.

[Reaction sequence 1]
1) L-Glutamate => L-Glutamyl-tRNA(Glu). tRNA(Glu) + L-Glutamate + ATP <=> L-Glutamyl-tRNA(Glu) + Diphosphate + AMP (R05578, EC 6.1.1.17). Catalysed by glutamyl-tRNA synthetase: gltX (EFER_0770).
2) L-Glutamyl-tRNA(Glu) => (S)-4-Amino-5-oxopentanoate. L-Glutamyl-tRNA(Glu) + NADPH + H+ <=> (S)-4-Amino-5-oxopentanoate + tRNA(Glu) + NADP+ (R04109, EC 1.2.1.70). Catalysed by glutamyl-tRNA reductase: hemA (EFER_1751).
3) (S)-4-Amino-5-oxopentanoate => 5-Aminolevulinate. 5-Aminolevulinate <=> (S)-4-Amino-5-oxopentanoate (R02272, EC 5.4.3.8). Catalysed by glutamate-1-semialdehyde 2,1-aminomutase: hemL (EFER_0177).
4) 5-Aminolevulinate => Porphobilinogen. 2 5-Aminolevulinate <=> Porphobilinogen + 2 H2O (R00036, EC 4.2.1.24). Catalysed by porphobilinogen synthase: hemB (EFER_2650).
5) Porphobilinogen => Hydroxymethylbilane. 4 Porphobilinogen + H2O <=> Hydroxymethylbilane + 4 Ammonia (R00084, EC 2.5.1.61). Catalysed by hydroxymethylbilane synthase: hemC (EFER_3700).
6) Hydroxymethylbilane => Uroporphyrinogen III. Hydroxymethylbilane <=> Uroporphyrinogen III + H2O (R03165, EC 4.2.1.75). Catalysed by uroporphyrinogen-III synthase: hemD (EFER_3701).
7) Uroporphyrinogen III => Coproporphyrinogen III. Uroporphyrinogen III <=> Coproporphyrinogen III + 4 CO2 (R03197, EC 4.1.1.37). Catalysed by uroporphyrinogen decarboxylase: hemE (EFER_3757).
8) Coproporphyrinogen III => Protoporphyrinogen IX. Coproporphyrinogen III + Oxygen <=> Protoporphyrinogen IX + 2 CO2 + 2 H2O (R03220, EC 1.3.3.3). Catalysed by coproporphyrinogen III oxidase: hemF (EFER_0736). Alternatively: Coproporphyrinogen III + 2 S-Adenosyl-L-methionine <=> Protoporphyrinogen IX + 2 CO2 + 2 L-Methionine + 2 5'-Deoxyadenosine (R06895, EC 1.3.98.3). Catalysed by oxygen-independent coproporphyrinogen III oxidase: hemN (EFER_3610), EFER_3898.
9) Protoporphyrinogen IX => Protoporphyrin. Protoporphyrinogen IX + 3 Quinone <=> Protoporphyrin + 3 Hydroquinone (R09489, EC 1.3.5.3). Catalysed by menaquinone-dependent protoporphyrinogen oxidase: hemG (EFER_3631).
10) Protoporphyrin => Heme. Protoporphyrin + Fe2+ <=> Heme + 2 H+ (R00310, EC 4.98.1.1). Catalysed by protoporphyrin/coproporphyrin ferrochelatase: hemH (EFER_0525).

[Reaction sequence 2]
1) L-Glutamyl-tRNA(Glu) => (S)-4-Amino-5-oxopentanoate. Reaction R04109 (hemA), as in step 2 of reaction sequence 1.
2) (S)-4-Amino-5-oxopentanoate => 5-Aminolevulinate. Reaction R02272 (hemL), as in step 3 of reaction sequence 1.
3) 5-Aminolevulinate => Porphobilinogen. Reaction R00036 (hemB), as in step 4 of reaction sequence 1.
4) Porphobilinogen => Hydroxymethylbilane. Reaction R00084 (hemC), as in step 5 of reaction sequence 1.
5) Hydroxymethylbilane => Uroporphyrinogen III. Reaction R03165 (hemD), as in step 6 of reaction sequence 1.
6) Uroporphyrinogen III => Precorrin 2. 2 S-Adenosyl-L-methionine + Uroporphyrinogen III <=> 2 S-Adenosyl-L-homocysteine + Precorrin 2 (R03194, EC 2.1.1.107). Catalysed by uroporphyrin-III C-methyltransferase / precorrin-2 dehydrogenase / sirohydrochlorin ferrochelatase: cysG (EFER_3340); uroporphyrin-III C-methyltransferase: hemX (EFER_3702).
7) Precorrin 2 => Sirohydrochlorin. Precorrin 2 + NAD+ <=> Sirohydrochlorin + NADH + H+ (R03947, EC 1.3.1.76). Catalysed by uroporphyrin-III C-methyltransferase / precorrin-2 dehydrogenase / sirohydrochlorin ferrochelatase: cysG.
8) Sirohydrochlorin => Siroheme. Siroheme + 2 H+ <=> Fe2+ + Sirohydrochlorin (R02864, EC 4.99.1.4). Catalysed by uroporphyrin-III C-methyltransferase / precorrin-2 dehydrogenase / sirohydrochlorin ferrochelatase: cysG.

[Further reactions]
* Cob(II)yrinate a,c diamide => Adenosyl cobyrinate a,c diamide. 2 ATP + 2 Cob(II)yrinate a,c diamide + [Reduced NADPH---hemoprotein reductase] <=> 2 Triphosphate + 2 Adenosyl cobyrinate a,c diamide + [Oxidized NADPH---hemoprotein reductase] (R12184, EC 2.5.1.17). Catalysed by cob(I)alamin adenosyltransferase: btuR (EFER_1687).
* Coproporphyrin III => Fe-coproporphyrin III. Fe-coproporphyrin III + 2 H+ <=> Coproporphyrin III + Fe2+ (R11329, EC 4.99.1.9). Catalysed by protoporphyrin/coproporphyrin ferrochelatase: hemH.
* Cob(I)yrinate a,c diamide => Adenosyl cobyrinate a,c diamide. Cob(I)yrinate a,c diamide + ATP <=> Adenosyl cobyrinate a,c diamide + Triphosphate (R05220, EC 2.5.1.17). Catalysed by cob(I)alamin adenosyltransferase: btuR.
* Uroporphyrinogen I => Coproporphyrinogen I. Uroporphyrinogen I <=> Coproporphyrinogen I + 4 CO2 (R04972, EC 4.1.1.37). Catalysed by uroporphyrinogen decarboxylase: hemE.
* Fe2+ => Fe3+. Oxygen + 4 Fe2+ + 4 H+ <=> 4 Fe3+ + 2 H2O (R00078, EC 1.16.3.1). Catalysed by bacterioferritin: bfr (EFER_3307).
* Heme => Heme O. Heme + H2O + trans,trans-Farnesyl diphosphate <=> Heme O + Diphosphate (R07411, EC 2.5.1.141). Catalysed by heme o synthase: cyoE (EFER_2589).
* Cob(I)alamin => Cobamide coenzyme. ATP + Cob(I)alamin <=> Triphosphate + Cobamide coenzyme (R01492, EC 2.5.1.154, 2.5.1.17). Catalysed by ethanolamine utilization cobalamin adenosyltransferase: eutT (EFER_0720); cob(I)alamin adenosyltransferase: btuR.
* Cobinamide => Adenosyl cobinamide. ATP + Cobinamide <=> Triphosphate + Adenosyl cobinamide (R07268, EC 2.5.1.17). Catalysed by cob(I)alamin adenosyltransferase: btuR.

Name of this pathway: Porphyrin metabolism - Escherichia fergusonii
KEGG pathway efe00860
Class: Metabolism > Metabolism of cofactors and vitamins

[Modules complete in this genome]
* Heme biosynthesis, plants and bacteria, glutamate => heme (M00121)
* Siroheme biosynthesis, glutamyl-tRNA => siroheme (M00846)
